Pathway: Base excision repair - Kitasatospora purpeofusca
KEGG pathway kpur03410
Organism: Kitasatospora purpeofusca (Prokaryotes > Bacteria > Actinomycetota > Kitasatospora)
Derived from the reference map by orthology, which does not show that the pathway is active here.
Only part of this genome's gene assignments is listed here.
Class: Genetic Information Processing > Replication and repair

Genes:
- ACFCLZ_04935: exodeoxyribonuclease III [K01142; EC 3.1.11.2]
- ligA (ACFCLZ_14585): DNA ligase (NAD+) [K01972; EC 6.5.1.2]
- ligA (ACFCLZ_36190): DNA ligase (NAD+) [K01972; EC 6.5.1.2]
- polA (ACFCLZ_10825): DNA polymerase I [K02335; EC 2.7.7.7]
- ACFCLZ_24905: uracil-DNA glycosylase [K03648; EC 3.2.2.27]
- ACFCLZ_27225: uracil-DNA glycosylase [K03648; EC 3.2.2.27]
- mug (ACFCLZ_22300): double-stranded uracil-DNA glycosylase [K03649; EC 3.2.2.28]
- nth (ACFCLZ_17800): endonuclease III [K10773; EC 3.2.2.-, 4.2.99.18]
